ROBO3
Organism: Callithrix jacchus

Receptors in cell-cell communication lists:
1. NCAM1: listed by ConnectomeDB2025; inferred from the human pair; PMID 16226035
2. ROBO1: listed by ConnectomeDB2025; inferred from the human pair; PMID 16226035
3. ROBO3: listed by ConnectomeDB2025; inferred from the human pair; PMID 16226035